Pathway: DNA replication - Vibrio gigantis
KEGG pathway vgi03030
Organism: Vibrio gigantis (Prokaryotes > Bacteria > other Gammaproteobacteria > Vibrio)
Genes are placed on KEGG's reference pathway by orthology. The organism may not use every step.
Only part of this genome's gene assignments is listed here.
Class: Genetic Information Processing > Replication and repair

Genes
ligA (MID13_11500): NAD-dependent DNA ligase LigA [K01972; EC 6.5.1.2]
MID13_01415: replicative DNA helicase [K02314; EC 5.6.2.3]
dnaG (MID13_02075): DNA primase [K02316; EC 2.7.7.101]
polA (MID13_00480): DNA polymerase I [K02335; EC 2.7.7.7]
dnaE (MID13_11740): DNA polymerase III subunit alpha [K02337; EC 2.7.7.7]
dnaN (MID13_00010): DNA polymerase III subunit beta [K02338; EC 2.7.7.7]
MID13_13545: DNA polymerase III subunit chi [K02339; EC 2.7.7.7]
holA (MID13_03515): DNA polymerase III subunit delta [K02340; EC 2.7.7.7]
MID13_10450: DNA polymerase III subunit delta' [K02341; EC 2.7.7.7]
MID13_06135: 3'-5' exonuclease [K02342; EC 2.7.7.7]
dnaQ (MID13_11685): DNA polymerase III subunit epsilon [K02342; EC 2.7.7.7]
MID13_14570: 3'-5' exonuclease [K02342; EC 2.7.7.7]
MID13_17495: 3'-5' exonuclease [K02342; EC 2.7.7.7]
dnaX (MID13_10995): DNA polymerase III subunit gamma/tau [K02343; EC 2.7.7.7]
MID13_12450: DNA polymerase III subunit psi [K02344; EC 2.7.7.7]
MID13_04635: ribonuclease H family protein [K03469; EC 3.1.26.4]
rnhA (MID13_11690): ribonuclease HI [K03469; EC 3.1.26.4]
rnhB (MID13_11745): ribonuclease HII [K03470; EC 3.1.26.4]
